Organism: Flavobacterium sediminis. Proteins placed by automatic annotation (unreviewed entries).

Member: dTDP-4-dehydrorhamnose 3,5-epimerase (EC 5.1.3.13). Genes: rfbC (DI487_07140, A0A2U8QU34)
  dTDP-4-dehydro-6-deoxy-alpha-D-glucose = dTDP-4-dehydro-beta-L-rhamnose [RHEA:16969]
Member: dTDP-4-dehydrorhamnose reductase (EC 1.1.1.133). Genes: rfbD (DI487_07145, A0A2U8QU94)
  dTDP-beta-L-rhamnose + NADP(+) = dTDP-4-dehydro-beta-L-rhamnose + NADPH + H(+) [RHEA:21796]

Pathway: dTDP-L-rhamnose biosynthesis (carbohydrate biosynthesis) in Flavobacterium sediminis.
